2-Oxocarboxylic acid metabolism in Saccharomyces cerevisiae S288C
Subsystem of ecModel_batch (Yeast-Species-GEMs, ec_Saccharomyces_cerevisiae_GEM), a genome-scale metabolic model of Saccharomyces cerevisiae S288C. It holds 169 reactions and 37 genes.

1. 2-methylcitrate synthase (No1) (r_0028No1)
   H2O [mitochondrion] + oxaloacetate [mitochondrion] + propionyl-CoA [mitochondrion] + 1.6633e-06 prot_P43635 [cytoplasm] => 2-methylcitrate [mitochondrion] + CoA [mitochondrion] + H+ [mitochondrion]
   Genes: CIT3

2. 2-oxo-4-methyl-3-carboxypentanoate decarboxylation (arm) (arm_r_0030)
   (2S)-2-isopropyl-3-oxosuccinate + H+ => pmet_r_0030  (mitochondrion)
   Genes: BAT1 or BAT2

3. 2-oxo-4-methyl-3-carboxypentanoate decarboxylation (No1) (r_0030No1)
   2.2474e-07 prot_P38891 [cytoplasm] + pmet_r_0030 [mitochondrion] => 4-methyl-2-oxopentanoate [mitochondrion] + CO2 [mitochondrion]
   Genes: BAT1

4. leucine transaminase (reversible) (arm) (arm_r_0700_REV)
   4-methyl-2-oxopentanoate + L-glutamate => pmet_r_0700_REV  (mitochondrion)
   Genes: BAT1 or BAT2

5. leucine transaminase (reversible) (No1) (r_0700_REVNo1)
   2.584e-07 prot_P38891 [cytoplasm] + pmet_r_0700_REV [mitochondrion] => 2-oxoglutarate [mitochondrion] + L-leucine [mitochondrion]
   Genes: BAT1

6. isoleucine transaminase (arm) (arm_r_0664)
   2-oxoglutarate + L-isoleucine => pmet_r_0664  (mitochondrion)
   Genes: BAT1 or BAT2

7. isoleucine transaminase (No1) (r_0664No1)
   2.584e-07 prot_P38891 [cytoplasm] + pmet_r_0664 [mitochondrion] => (S)-3-methyl-2-oxopentanoate [mitochondrion] + L-glutamate [mitochondrion]
   Genes: BAT1

8. isoleucine transaminase (reversible) (arm) (arm_r_0664_REV)
   (S)-3-methyl-2-oxopentanoate + L-glutamate => pmet_r_0664_REV  (mitochondrion)
   Genes: BAT1 or BAT2

9. isoleucine transaminase (reversible) (No1) (r_0664_REVNo1)
   2.584e-07 prot_P38891 [cytoplasm] + pmet_r_0664_REV [mitochondrion] => 2-oxoglutarate [mitochondrion] + L-isoleucine [mitochondrion]
   Genes: BAT1

10. L-alanine transaminase (arm) (arm_r_0674)
   2-oxoglutarate + L-alanine => pmet_r_0674  (mitochondrion)
   Genes: ALT2 or ALT1

11. L-alanine transaminase (No1) (r_0674No1)
   pmet_r_0674 [mitochondrion] + 4.5612e-05 prot_P52892 [cytoplasm] => L-glutamate [mitochondrion] + pyruvate [mitochondrion]
   Genes: ALT2

12. acteylornithine transaminase (No1) (r_0118No1)
   2-acetamido-5-oxopentanoate [mitochondrion] + L-glutamate [mitochondrion] + 3.215e-05 prot_P18544 [cytoplasm] => 2-oxoglutarate [mitochondrion] + N(2)-acetyl-L-ornithine [mitochondrion]
   Genes: ARG8

13. L-erythro-4-hydroxyglutamate:2-oxoglutarate aminotransferase (No1) (r_0682No1)
   2-oxoglutarate [mitochondrion] + erythro-4-hydroxy-L-glutamic acid [mitochondrion] + 8.6266e-07 prot_Q01802 [cytoplasm] => 4-hydroxy-2-oxoglutarate [mitochondrion] + L-glutamate [mitochondrion]
   Genes: AAT1

14. aspartate transaminase (No1) (r_0217No1)
   L-glutamate [mitochondrion] + oxaloacetate [mitochondrion] + 4.8393e-07 prot_Q01802 [cytoplasm] => 2-oxoglutarate [mitochondrion] + L-aspartate [mitochondrion]
   Genes: AAT1

15. leucine transaminase (arm) (arm_r_0700)
   2-oxoglutarate + L-leucine => pmet_r_0700  (mitochondrion)
   Genes: BAT1 or BAT2

16. leucine transaminase (No1) (r_0700No1)
   3.0933e-07 prot_P38891 [cytoplasm] + pmet_r_0700 [mitochondrion] => 4-methyl-2-oxopentanoate [mitochondrion] + L-glutamate [mitochondrion]
   Genes: BAT1

17. N-acteylglutamate synthase (arm) (arm_r_0761)
   acetyl-CoA + L-glutamate => pmet_r_0761  (mitochondrion)
   Genes: ARG2 or ARG7

18. N-acteylglutamate synthase (No1) (r_0761No1)
   pmet_r_0761 [mitochondrion] + 1.1273e-06 prot_P40360 [cytoplasm] => CoA [mitochondrion] + H+ [mitochondrion] + N-acetyl-L-glutamate [mitochondrion]
   Genes: ARG2

19. acetylglutamate kinase (No1) (r_0115No1)
   ATP [mitochondrion] + N-acetyl-L-glutamate [mitochondrion] + 3.6075e-05 prot_Q01217 [cytoplasm] => ADP [mitochondrion] + N-acetyl-L-gamma-glutamyl phosphate [mitochondrion]
   Genes: ARG56

20. N-acetyl-g-glutamyl-phosphate reductase (No1) (r_0759No1)
   H+ [mitochondrion] + N-acetyl-L-gamma-glutamyl phosphate [mitochondrion] + NADPH [mitochondrion] + 3.6075e-05 prot_Q01217 [cytoplasm] => 2-acetamido-5-oxopentanoate [mitochondrion] + NADP(+) [mitochondrion] + phosphate [mitochondrion]
   Genes: ARG56

21. isocitrate dehydrogenase (arm) (arm_r_2131)
   isocitrate + NADP(+) => pmet_r_2131  (mitochondrion)
   Genes: IDP1 or IDP2 or IDP3

22. isocitrate dehydrogenase (No1) (r_2131No1)
   4.7646e-06 prot_P21954 [cytoplasm] + pmet_r_2131 [mitochondrion] => 2-oxoglutarate [mitochondrion] + CO2 [mitochondrion] + NADPH [mitochondrion]
   Genes: IDP1

23. valine transaminase, mitochondiral (arm) (arm_r_1088)
   2-oxoglutarate + L-valine => pmet_r_1088  (mitochondrion)
   Genes: BAT1 or BAT2

24. valine transaminase, mitochondiral (No1) (r_1088No1)
   2.2474e-07 prot_P38891 [cytoplasm] + pmet_r_1088 [mitochondrion] => 3-methyl-2-oxobutanoate [mitochondrion] + L-glutamate [mitochondrion]
   Genes: BAT1

25. 2-isopropylmalate synthase (arm) (arm_r_0025)
   3-methyl-2-oxobutanoate + acetyl-CoA + H2O => pmet_r_0025  (mitochondrion)
   Genes: LEU4 or LEU9

26. 2-isopropylmalate synthase (No1) (r_0025No1)
   2.0143e-05 prot_P06208 [cytoplasm] + pmet_r_0025 [mitochondrion] => 2-isopropylmalate [mitochondrion] + CoA [mitochondrion] + H+ [mitochondrion]
   Genes: LEU4

27. 2-isopropylmalate synthase (No2) (r_0025No2)
   2.0143e-05 prot_Q12166 [cytoplasm] + pmet_r_0025 [mitochondrion] => 2-isopropylmalate [mitochondrion] + CoA [mitochondrion] + H+ [mitochondrion]
   Genes: LEU9

28. valine transaminase, mitochondiral (reversible) (arm) (arm_r_1088_REV)
   3-methyl-2-oxobutanoate + L-glutamate => pmet_r_1088_REV  (mitochondrion)
   Genes: BAT1 or BAT2

29. valine transaminase, mitochondiral (reversible) (No1) (r_1088_REVNo1)
   2.584e-07 prot_P38891 [cytoplasm] + pmet_r_1088_REV [mitochondrion] => 2-oxoglutarate [mitochondrion] + L-valine [mitochondrion]
   Genes: BAT1

30. homocitrate synthase (arm) (arm_r_1838)
   2-oxoglutarate + acetyl-CoA + H2O => pmet_r_1838  (mitochondrion)
   Genes: LYS21 or LYS20

31. homocitrate synthase (No1) (r_1838No1)
   0.00045021 prot_Q12122 [cytoplasm] + pmet_r_1838 [mitochondrion] => CoA [mitochondrion] + H+ [mitochondrion] + homocitrate [mitochondrion]
   Genes: LYS21

32. 2-methylcitrate dehydratase (No1) (r_0027No1)
   homocitrate [mitochondrion] + 0.00011111 prot_P49367 [cytoplasm] => but-1-ene-1,2,4-tricarboxylic acid [mitochondrion] + H2O [mitochondrion]
   Genes: LYS4

33. homoacontinate hydratase (arm) (arm_r_0542)
   but-1-ene-1,2,4-tricarboxylic acid + H2O => pmet_r_0542  (mitochondrion)
   Genes: LYS4 or ACO2 or ACO1

34. homoacontinate hydratase (No1) (r_0542No1)
   0.00011111 prot_P49367 [cytoplasm] + pmet_r_0542 [mitochondrion] => homoisocitrate [mitochondrion]
   Genes: LYS4

35. homoisocitrate dehydrogenase (No1) (r_0545No1)
   homoisocitrate [mitochondrion] + NAD [mitochondrion] + 1.634e-05 prot_P40495 [cytoplasm] => 2-oxoadipic acid [mitochondrion] + CO2 [mitochondrion] + H+ [mitochondrion] + NADH [mitochondrion]
   Genes: LYS12

36. homoacontinate hydratase (reversible) (arm) (arm_r_0542_REV)
   homoisocitrate => pmet_r_0542_REV  (mitochondrion)
   Genes: LYS4 or ACO2 or ACO1

37. homoacontinate hydratase (reversible) (No1) (r_0542_REVNo1)
   0.00011111 prot_P49367 [cytoplasm] + pmet_r_0542_REV [mitochondrion] => but-1-ene-1,2,4-tricarboxylic acid [mitochondrion] + H2O [mitochondrion]
   Genes: LYS4

38. 2-methylcitrate dehydratase (reversible) (No1) (r_0027_REVNo1)
   but-1-ene-1,2,4-tricarboxylic acid [mitochondrion] + H2O [mitochondrion] + 0.00011111 prot_P49367 [cytoplasm] => homocitrate [mitochondrion]
   Genes: LYS4

39. homoacontinate hydratase (reversible) (No2) (r_0542_REVNo2)
   2.9551e-10 prot_P39533 [cytoplasm] + pmet_r_0542_REV [mitochondrion] => but-1-ene-1,2,4-tricarboxylic acid [mitochondrion] + H2O [mitochondrion]
   Genes: ACO2

40. homoacontinate hydratase (reversible) (No3) (r_0542_REVNo3)
   2.4331e-06 prot_P19414 [cytoplasm] + pmet_r_0542_REV [mitochondrion] => but-1-ene-1,2,4-tricarboxylic acid [mitochondrion] + H2O [mitochondrion]
   Genes: ACO1

41. homoacontinate hydratase (No2) (r_0542No2)
   0.00037037 prot_P39533 [cytoplasm] + pmet_r_0542 [mitochondrion] => homoisocitrate [mitochondrion]
   Genes: ACO2

42. homoacontinate hydratase (No3) (r_0542No3)
   2.4331e-06 prot_P19414 [cytoplasm] + pmet_r_0542 [mitochondrion] => homoisocitrate [mitochondrion]
   Genes: ACO1

43. homocitrate synthase (No2) (r_1838No2)
   0.00045021 prot_P48570 [cytoplasm] + pmet_r_1838 [mitochondrion] => CoA [mitochondrion] + H+ [mitochondrion] + homocitrate [mitochondrion]
   Genes: LYS20

44. valine transaminase, mitochondiral (reversible) (No2) (r_1088_REVNo2)
   2.584e-07 prot_P47176 [cytoplasm] + pmet_r_1088_REV [mitochondrion] => 2-oxoglutarate [mitochondrion] + L-valine [mitochondrion]
   Genes: BAT2

45. ornithine transacetylase (No1) (r_0818No1)
   L-glutamate [mitochondrion] + N(2)-acetyl-L-ornithine [mitochondrion] + 1.3291e-05 prot_Q04728 [cytoplasm] => N-acetyl-L-glutamate [mitochondrion] + ornithine [mitochondrion]
   Genes: ARG7

46. N-acteylglutamate synthase (reversible) (arm) (arm_r_0761_REV)
   CoA + H+ + N-acetyl-L-glutamate => pmet_r_0761_REV  (mitochondrion)
   Genes: ARG2 or ARG7

47. N-acteylglutamate synthase (reversible) (No1) (r_0761_REVNo1)
   1.1273e-06 prot_P40360 [cytoplasm] + pmet_r_0761_REV [mitochondrion] => acetyl-CoA [mitochondrion] + L-glutamate [mitochondrion]
   Genes: ARG2

48. citrate synthase (arm) (arm_r_0300)
   acetyl-CoA + H2O + oxaloacetate => pmet_r_0300  (mitochondrion)
   Genes: CIT2 or CIT1 or CIT3

49. citrate synthase (No1) (r_0300No1)
   pmet_r_0300 [mitochondrion] + 2.4802e-05 prot_P08679 [cytoplasm] => citrate [mitochondrion] + CoA [mitochondrion] + H+ [mitochondrion]
   Genes: CIT2

50. citrate to cis-aconitate(3-) (arm) (arm_r_0302)
   citrate => pmet_r_0302  (mitochondrion)
   Genes: ACO2 or ACO1

51. citrate to cis-aconitate(3-) (No1) (r_0302No1)
   2.9551e-10 prot_P39533 [cytoplasm] + pmet_r_0302 [mitochondrion] => cis-aconitate [mitochondrion] + H2O [mitochondrion]
   Genes: ACO2

52. cis-aconitate(3-) to isocitrate (arm) (arm_r_0280)
   cis-aconitate + H2O => pmet_r_0280  (mitochondrion)
   Genes: ACO2 or ACO1

53. cis-aconitate(3-) to isocitrate (No1) (r_0280No1)
   pmet_r_0280 [mitochondrion] + 2.9551e-10 prot_P39533 [cytoplasm] => isocitrate [mitochondrion]
   Genes: ACO2

54. isocitrate dehydrogenase (NAD+) (No1) (r_0658No1)
   isocitrate [mitochondrion] + NAD [mitochondrion] + 9.2593e-06 prot_P28241 [cytoplasm] + 9.2593e-06 prot_P28834 [cytoplasm] => 2-oxoglutarate [mitochondrion] + CO2 [mitochondrion] + NADH [mitochondrion]
   Genes: IDH1 and IDH2

55. cis-aconitate(3-) to isocitrate (reversible) (arm) (arm_r_0280_REV)
   isocitrate => pmet_r_0280_REV  (mitochondrion)
   Genes: ACO2 or ACO1

56. cis-aconitate(3-) to isocitrate (reversible) (No1) (r_0280_REVNo1)
   2.9551e-10 prot_P39533 [cytoplasm] + pmet_r_0280_REV [mitochondrion] => cis-aconitate [mitochondrion] + H2O [mitochondrion]
   Genes: ACO2

57. citrate to cis-aconitate(3-) (reversible) (arm) (arm_r_0302_REV)
   cis-aconitate + H2O => pmet_r_0302_REV  (mitochondrion)
   Genes: ACO2 or ACO1

58. citrate to cis-aconitate(3-) (reversible) (No1) (r_0302_REVNo1)
   2.9551e-10 prot_P39533 [cytoplasm] + pmet_r_0302_REV [mitochondrion] => citrate [mitochondrion]
   Genes: ACO2

59. citrate to cis-aconitate(3-) (reversible) (No2) (r_0302_REVNo2)
   2.4331e-06 prot_P19414 [cytoplasm] + pmet_r_0302_REV [mitochondrion] => citrate [mitochondrion]
   Genes: ACO1

60. cis-aconitate(3-) to isocitrate (reversible) (No2) (r_0280_REVNo2)
   2.4331e-06 prot_P19414 [cytoplasm] + pmet_r_0280_REV [mitochondrion] => cis-aconitate [mitochondrion] + H2O [mitochondrion]
   Genes: ACO1

61. cis-aconitate(3-) to isocitrate (No2) (r_0280No2)
   pmet_r_0280 [mitochondrion] + 2.4331e-06 prot_P19414 [cytoplasm] => isocitrate [mitochondrion]
   Genes: ACO1

62. citrate to cis-aconitate(3-) (No2) (r_0302No2)
   2.4331e-06 prot_P19414 [cytoplasm] + pmet_r_0302 [mitochondrion] => cis-aconitate [mitochondrion] + H2O [mitochondrion]
   Genes: ACO1

63. citrate synthase (No2) (r_0300No2)
   pmet_r_0300 [mitochondrion] + 1.6633e-06 prot_P00890 [cytoplasm] => citrate [mitochondrion] + CoA [mitochondrion] + H+ [mitochondrion]
   Genes: CIT1

64. citrate synthase (No3) (r_0300No3)
   1.6633e-06 prot_P43635 [cytoplasm] + pmet_r_0300 [mitochondrion] => citrate [mitochondrion] + CoA [mitochondrion] + H+ [mitochondrion]
   Genes: CIT3

65. L-alanine transaminase (reversible) (arm) (arm_r_0674_REV)
   L-glutamate + pyruvate => pmet_r_0674_REV  (mitochondrion)
   Genes: ALT2 or ALT1

66. L-alanine transaminase (reversible) (No1) (r_0674_REVNo1)
   3.215e-05 prot_P52892 [cytoplasm] + pmet_r_0674_REV [mitochondrion] => 2-oxoglutarate [mitochondrion] + L-alanine [mitochondrion]
   Genes: ALT2

67. L-alanine transaminase (reversible) (No2) (r_0674_REVNo2)
   3.215e-05 prot_P52893 [cytoplasm] + pmet_r_0674_REV [mitochondrion] => 2-oxoglutarate [mitochondrion] + L-alanine [mitochondrion]
   Genes: ALT1

68. N-acteylglutamate synthase (reversible) (No2) (r_0761_REVNo2)
   1.3291e-05 prot_Q04728 [cytoplasm] + pmet_r_0761_REV [mitochondrion] => acetyl-CoA [mitochondrion] + L-glutamate [mitochondrion]
   Genes: ARG7

69. valine transaminase, mitochondiral (No2) (r_1088No2)
   2.2474e-07 prot_P47176 [cytoplasm] + pmet_r_1088 [mitochondrion] => 3-methyl-2-oxobutanoate [mitochondrion] + L-glutamate [mitochondrion]
   Genes: BAT2

70. isocitrate dehydrogenase (No2) (r_2131No2)
   4.7646e-06 prot_P41939 [cytoplasm] + pmet_r_2131 [mitochondrion] => 2-oxoglutarate [mitochondrion] + CO2 [mitochondrion] + NADPH [mitochondrion]
   Genes: IDP2

71. isocitrate dehydrogenase (No3) (r_2131No3)
   4.7646e-06 prot_P53982 [cytoplasm] + pmet_r_2131 [mitochondrion] => 2-oxoglutarate [mitochondrion] + CO2 [mitochondrion] + NADPH [mitochondrion]
   Genes: IDP3

72. N-acteylglutamate synthase (No2) (r_0761No2)
   pmet_r_0761 [mitochondrion] + 1.3291e-05 prot_Q04728 [cytoplasm] => CoA [mitochondrion] + H+ [mitochondrion] + N-acetyl-L-glutamate [mitochondrion]
   Genes: ARG7

73. leucine transaminase (No2) (r_0700No2)
   3.0933e-07 prot_P47176 [cytoplasm] + pmet_r_0700 [mitochondrion] => 4-methyl-2-oxopentanoate [mitochondrion] + L-glutamate [mitochondrion]
   Genes: BAT2

74. 2-aceto-2-hydroxybutanoate synthase (arm) (arm_r_0016)
   2-oxobutanoate + H+ + pyruvate => pmet_r_0016  (mitochondrion)
   Genes: (ILV6 and ILV2) or ILV2

75. 2-aceto-2-hydroxybutanoate synthase (No1) (r_0016No1)
   pmet_r_0016 [mitochondrion] + 1.7253e-05 prot_P07342 [cytoplasm] + 1.7253e-05 prot_P25605 [cytoplasm] => (S)-2-acetyl-2-hydroxybutanoate [mitochondrion] + CO2 [mitochondrion]
   Genes: ILV6 and ILV2

76. ketol-acid reductoisomerase (2-aceto-2-hydroxybutanoate) (No1) (r_0669No1)
   (S)-2-acetyl-2-hydroxybutanoate [mitochondrion] + H+ [mitochondrion] + NADPH [mitochondrion] + 0.00039683 prot_P06168 [cytoplasm] => (2R,3R)-2,3-dihydroxy-3-methylpentanoate [mitochondrion] + NADP(+) [mitochondrion]
   Genes: ILV5

77. dihydroxy-acid dehydratase (2,3-dihydroxy-3-methylpentanoate) (No1) (r_0353No1)
   (2R,3R)-2,3-dihydroxy-3-methylpentanoate [mitochondrion] + 1.1111e-05 prot_P39522 [cytoplasm] => (S)-3-methyl-2-oxopentanoate [mitochondrion] + H2O [mitochondrion]
   Genes: ILV3

78. 2-aceto-2-hydroxybutanoate synthase (No2) (r_0016No2)
   pmet_r_0016 [mitochondrion] + 1.7253e-05 prot_P07342 [cytoplasm] => (S)-2-acetyl-2-hydroxybutanoate [mitochondrion] + CO2 [mitochondrion]
   Genes: ILV2

79. acetolactate synthase (arm) (arm_r_0097)
   H+ + 2 pyruvate => pmet_r_0097  (mitochondrion)
   Genes: (ILV6 and ILV2) or ILV2

80. acetolactate synthase (No1) (r_0097No1)
   3.4507e-05 prot_P07342 [cytoplasm] + 3.4507e-05 prot_P25605 [cytoplasm] + pmet_r_0097 [mitochondrion] => 2-acetyllactic acid [mitochondrion] + CO2 [mitochondrion]
   Genes: ILV6 and ILV2

81. acetohydroxy acid isomeroreductase (No1) (r_0096No1)
   2-acetyllactic acid [mitochondrion] + H+ [mitochondrion] + NADPH [mitochondrion] + 0.00039683 prot_P06168 [cytoplasm] => (R)-2,3-dihydroxy-3-methylbutanoate [mitochondrion] + NADP(+) [mitochondrion]
   Genes: ILV5

82. dihydroxy-acid dehydratase (2,3-dihydroxy-3-methylbutanoate) (No1) (r_0352No1)
   (R)-2,3-dihydroxy-3-methylbutanoate [mitochondrion] + 1.1111e-05 prot_P39522 [cytoplasm] => 3-methyl-2-oxobutanoate [mitochondrion] + H2O [mitochondrion]
   Genes: ILV3

83. acetolactate synthase (No2) (r_0097No2)
   3.4507e-05 prot_P07342 [cytoplasm] + pmet_r_0097 [mitochondrion] => 2-acetyllactic acid [mitochondrion] + CO2 [mitochondrion]
   Genes: ILV2

84. L-alanine transaminase (No2) (r_0674No2)
   pmet_r_0674 [mitochondrion] + 4.5612e-05 prot_P52893 [cytoplasm] => L-glutamate [mitochondrion] + pyruvate [mitochondrion]
   Genes: ALT1

85. isoleucine transaminase (reversible) (No2) (r_0664_REVNo2)
   2.584e-07 prot_P47176 [cytoplasm] + pmet_r_0664_REV [mitochondrion] => 2-oxoglutarate [mitochondrion] + L-isoleucine [mitochondrion]
   Genes: BAT2

86. isoleucine transaminase (No2) (r_0664No2)
   2.584e-07 prot_P47176 [cytoplasm] + pmet_r_0664 [mitochondrion] => (S)-3-methyl-2-oxopentanoate [mitochondrion] + L-glutamate [mitochondrion]
   Genes: BAT2

87. leucine transaminase (reversible) (No2) (r_0700_REVNo2)
   2.584e-07 prot_P47176 [cytoplasm] + pmet_r_0700_REV [mitochondrion] => 2-oxoglutarate [mitochondrion] + L-leucine [mitochondrion]
   Genes: BAT2

88. 2-oxo-4-methyl-3-carboxypentanoate decarboxylation (No2) (r_0030No2)
   2.2474e-07 prot_P47176 [cytoplasm] + pmet_r_0030 [mitochondrion] => 4-methyl-2-oxopentanoate [mitochondrion] + CO2 [mitochondrion]
   Genes: BAT2

89. homocitrate synthase (arm) (arm_r_0543)
   2-oxoglutarate + acetyl-CoA + H2O => pmet_r_0543  (nucleus)
   Genes: LYS21 or LYS20

90. homocitrate synthase (No1) (r_0543No1)
   pmet_r_0543 [nucleus] + 0.00045021 prot_Q12122 [cytoplasm] => CoA [nucleus] + H+ [nucleus] + homocitrate [nucleus]
   Genes: LYS21

91. homocitrate synthase (No2) (r_0543No2)
   pmet_r_0543 [nucleus] + 0.00045021 prot_P48570 [cytoplasm] => CoA [nucleus] + H+ [nucleus] + homocitrate [nucleus]
   Genes: LYS20

92. isocitrate dehydrogenase (NADP+), peroxisomal (arm) (arm_r_0661)
   isocitrate + NADP(+) => pmet_r_0661  (peroxisome)
   Genes: IDP1 or IDP2 or IDP3

93. isocitrate dehydrogenase (NADP+), peroxisomal (No1) (r_0661No1)
   4.7646e-06 prot_P21954 [cytoplasm] + pmet_r_0661 [peroxisome] => 2-oxoglutarate [peroxisome] + CO2 [peroxisome] + NADPH [peroxisome]
   Genes: IDP1

94. aspartate transaminase (No1) (r_0218No1)
   2-oxoglutarate [peroxisome] + L-aspartate [peroxisome] + 8.6266e-07 prot_P23542 [cytoplasm] => L-glutamate [peroxisome] + oxaloacetate [peroxisome]
   Genes: AAT2

95. tyrosine transaminase (No1) (r_1065No1)
   3-(4-hydroxyphenyl)pyruvate [peroxisome] + L-glutamate [peroxisome] + 1.9841e-05 prot_P23542 [cytoplasm] => 2-oxoglutarate [peroxisome] + L-tyrosine [peroxisome]
   Genes: AAT2

96. L-erythro-4-hydroxyglutamate:2-oxoglutarate aminotransferase (No1) (r_0683No1)
   2-oxoglutarate [peroxisome] + erythro-4-hydroxy-L-glutamic acid [peroxisome] + 8.6266e-07 prot_P23542 [cytoplasm] => 4-hydroxy-2-oxoglutarate [peroxisome] + L-glutamate [peroxisome]
   Genes: AAT2

97. aspartate transaminase (reversible) (No1) (r_0218_REVNo1)
   L-glutamate [peroxisome] + oxaloacetate [peroxisome] + 4.8393e-07 prot_P23542 [cytoplasm] => 2-oxoglutarate [peroxisome] + L-aspartate [peroxisome]
   Genes: AAT2

98. citrate synthase, peroxisomal (arm) (arm_r_0301)
   acetyl-CoA + H2O + oxaloacetate => pmet_r_0301  (peroxisome)
   Genes: CIT2 or CIT1

99. citrate synthase, peroxisomal (No1) (r_0301No1)
   2.4802e-05 prot_P08679 [cytoplasm] + pmet_r_0301 [peroxisome] => citrate [peroxisome] + CoA [peroxisome] + H+ [peroxisome]
   Genes: CIT2

100. citrate synthase, peroxisomal (No2) (r_0301No2)
   1.6633e-06 prot_P00890 [cytoplasm] + pmet_r_0301 [peroxisome] => citrate [peroxisome] + CoA [peroxisome] + H+ [peroxisome]
   Genes: CIT1

101. isocitrate dehydrogenase (NADP+), peroxisomal (No2) (r_0661No2)
   4.7646e-06 prot_P41939 [cytoplasm] + pmet_r_0661 [peroxisome] => 2-oxoglutarate [peroxisome] + CO2 [peroxisome] + NADPH [peroxisome]
   Genes: IDP2

102. isocitrate dehydrogenase (NADP+), peroxisomal (No3) (r_0661No3)
   4.7646e-06 prot_P53982 [cytoplasm] + pmet_r_0661 [peroxisome] => 2-oxoglutarate [peroxisome] + CO2 [peroxisome] + NADPH [peroxisome]
   Genes: IDP3

103. 2-aminoadipate transaminase (arm) (arm_r_0018)
   2-oxoadipic acid + L-glutamate => pmet_r_0018  (cytoplasm)
   Genes: YER152C or ARO8 or BNA3

104. 2-aminoadipate transaminase (No1) (r_0018No1)
   pmet_r_0018 + 1.8038e-07 prot_P10356 => 2-oxoglutarate + L-2-aminoadipate  (cytoplasm)
   Genes: YER152C

105. aspartate transaminase (arm) (arm_r_0216)
   2-oxoglutarate + L-aspartate => pmet_r_0216  (cytoplasm)
   Genes: AAT2 or AAT1

106. aspartate transaminase (No1) (r_0216No1)
   pmet_r_0216 + 8.6266e-07 prot_P23542 => L-glutamate + oxaloacetate  (cytoplasm)
   Genes: AAT2

107. tyrosine transaminase (No1) (r_1063No1)
   3-(4-hydroxyphenyl)pyruvate + L-glutamate + 6.3857e-06 prot_P53090 => 2-oxoglutarate + L-tyrosine  (cytoplasm)
   Genes: ARO8

108. isoleucine transaminase (arm) (arm_r_0663)
   2-oxoglutarate + L-isoleucine => pmet_r_0663  (cytoplasm)
   Genes: BAT1 or BAT2

109. isoleucine transaminase (No1) (r_0663No1)
   2.584e-07 prot_P38891 + pmet_r_0663 => (S)-3-methyl-2-oxopentanoate + L-glutamate  (cytoplasm)
   Genes: BAT1

110. isoleucine transaminase (reversible) (arm) (arm_r_0663_REV)
   (S)-3-methyl-2-oxopentanoate + L-glutamate => pmet_r_0663_REV  (cytoplasm)
   Genes: BAT1 or BAT2

111. isoleucine transaminase (reversible) (No1) (r_0663_REVNo1)
   2.584e-07 prot_P38891 + pmet_r_0663_REV => 2-oxoglutarate + L-isoleucine  (cytoplasm)
   Genes: BAT1

112. L-erythro-4-hydroxyglutamate:2-oxoglutarate aminotransferase (No1) (r_0681No1)
   2-oxoglutarate + erythro-4-hydroxy-L-glutamic acid + 8.6266e-07 prot_P23542 => 4-hydroxy-2-oxoglutarate + L-glutamate  (cytoplasm)
   Genes: AAT2

113. aspartate transaminase (reversible) (arm) (arm_r_0216_REV)
   L-glutamate + oxaloacetate => pmet_r_0216_REV  (cytoplasm)
   Genes: AAT2 or AAT1

114. aspartate transaminase (reversible) (No1) (r_0216_REVNo1)
   4.8393e-07 prot_P23542 + pmet_r_0216_REV => 2-oxoglutarate + L-aspartate  (cytoplasm)
   Genes: AAT2

115. leucine transaminase (arm) (arm_r_0699)
   2-oxoglutarate + L-leucine => pmet_r_0699  (cytoplasm)
   Genes: BAT1 or BAT2

116. leucine transaminase (No1) (r_0699No1)
   3.0933e-07 prot_P38891 + pmet_r_0699 => 4-methyl-2-oxopentanoate + L-glutamate  (cytoplasm)
   Genes: BAT1

117. leucine transaminase (reversible) (arm) (arm_r_0699_REV)
   4-methyl-2-oxopentanoate + L-glutamate => pmet_r_0699_REV  (cytoplasm)
   Genes: BAT1 or BAT2

118. leucine transaminase (reversible) (No1) (r_0699_REVNo1)
   2.584e-07 prot_P38891 + pmet_r_0699_REV => 2-oxoglutarate + L-leucine  (cytoplasm)
   Genes: BAT1

119. phenylalanine transaminase (No1) (r_0851No1)
   2-oxoglutarate + L-phenylalanine + 6.3857e-06 prot_P53090 => keto-phenylpyruvate + L-glutamate  (cytoplasm)
   Genes: ARO8

120. phenylalanine transaminase (reversible) (No1) (r_0851_REVNo1)
   keto-phenylpyruvate + L-glutamate + 6.3857e-06 prot_P53090 => 2-oxoglutarate + L-phenylalanine  (cytoplasm)
   Genes: ARO8

121. tryptophan transaminase (No1) (r_1056No1)
   2-oxoglutarate + L-tryptophan + 6.3857e-06 prot_P53090 => indole-3-pyruvate + L-glutamate  (cytoplasm)
   Genes: ARO8

122. valine transaminase (reversible) (arm) (arm_r_1087_REV)
   3-methyl-2-oxobutanoate + L-glutamate => pmet_r_1087_REV  (cytoplasm)
   Genes: BAT1 or BAT2

123. valine transaminase (reversible) (No1) (r_1087_REVNo1)
   2.584e-07 prot_P38891 + pmet_r_1087_REV => 2-oxoglutarate + L-valine  (cytoplasm)
   Genes: BAT1

124. valine transaminase (arm) (arm_r_1087)
   2-oxoglutarate + L-valine => pmet_r_1087  (cytoplasm)
   Genes: BAT1 or BAT2

125. valine transaminase (No1) (r_1087No1)
   2.2474e-07 prot_P38891 + pmet_r_1087 => 3-methyl-2-oxobutanoate + L-glutamate  (cytoplasm)
   Genes: BAT1

126. 2-isopropylmalate synthase (arm) (arm_r_0024)
   3-methyl-2-oxobutanoate + acetyl-CoA + H2O => pmet_r_0024  (cytoplasm)
   Genes: LEU4 or LEU9

127. 2-isopropylmalate synthase (No1) (r_0024No1)
   pmet_r_0024 + 2.0143e-05 prot_P06208 => 2-isopropylmalate + CoA + H+  (cytoplasm)
   Genes: LEU4

128. 2-isopropylmalate hydratase (reversible) (No1) (r_0023_REVNo1)
   2-isopropylmalate + 2.9965e-05 prot_P07264 => 2-isopropylmaleic acid + H2O  (cytoplasm)
   Genes: LEU1

129. 2-isopropylmalate hydratase (No1) (r_0023No1)
   2-isopropylmaleic acid + H2O + 2.9965e-05 prot_P07264 => 2-isopropylmalate  (cytoplasm)
   Genes: LEU1

130. 3-isopropylmalate dehydratase (reversible) (No1) (r_0060_REVNo1)
   2-isopropylmaleic acid + H2O + 2.9965e-05 prot_P07264 => (2R,3S)-3-isopropylmalate  (cytoplasm)
   Genes: LEU1

131. 3-isopropylmalate dehydratase (No1) (r_0060No1)
   (2R,3S)-3-isopropylmalate + 2.9965e-05 prot_P07264 => 2-isopropylmaleic acid + H2O  (cytoplasm)
   Genes: LEU1

132. 3-isopropylmalate dehydrogenase (No1) (r_0061No1)
   (2R,3S)-3-isopropylmalate + NAD + 3.0694e-05 prot_P04173 => (2S)-2-isopropyl-3-oxosuccinate + H+ + NADH  (cytoplasm)
   Genes: LEU2

133. 2-oxo-4-methyl-3-carboxypentanoate decarboxylation (arm) (arm_r_0029)
   (2S)-2-isopropyl-3-oxosuccinate + H+ => pmet_r_0029  (cytoplasm)
   Genes: BAT1 or BAT2

134. 2-oxo-4-methyl-3-carboxypentanoate decarboxylation (No1) (r_0029No1)
   2.2474e-07 prot_P38891 + pmet_r_0029 => 4-methyl-2-oxopentanoate + CO2  (cytoplasm)
   Genes: BAT1

135. 2-oxo-4-methyl-3-carboxypentanoate decarboxylation (No2) (r_0029No2)
   2.2474e-07 prot_P47176 + pmet_r_0029 => 4-methyl-2-oxopentanoate + CO2  (cytoplasm)
   Genes: BAT2

136. 2-isopropylmalate synthase (No2) (r_0024No2)
   pmet_r_0024 + 2.0143e-05 prot_Q12166 => 2-isopropylmalate + CoA + H+  (cytoplasm)
   Genes: LEU9

137. valine transaminase (No2) (r_1087No2)
   2.2474e-07 prot_P47176 + pmet_r_1087 => 3-methyl-2-oxobutanoate + L-glutamate  (cytoplasm)
   Genes: BAT2

138. 2-aminoadipate transaminase (reversible) (arm) (arm_r_0018_REV)
   2-oxoglutarate + L-2-aminoadipate => pmet_r_0018_REV  (cytoplasm)
   Genes: YER152C or ARO8 or BNA3

139. 2-aminoadipate transaminase (reversible) (No1) (r_0018_REVNo1)
   3.6216e-05 prot_P10356 + pmet_r_0018_REV => 2-oxoadipic acid + L-glutamate  (cytoplasm)
   Genes: YER152C

140. 2-aminoadipate transaminase (reversible) (No2) (r_0018_REVNo2)
   6.3857e-06 prot_P53090 + pmet_r_0018_REV => 2-oxoadipic acid + L-glutamate  (cytoplasm)
   Genes: ARO8

141. 2-aminoadipate transaminase (reversible) (No3) (r_0018_REVNo3)
   3.6216e-05 prot_P47039 + pmet_r_0018_REV => 2-oxoadipic acid + L-glutamate  (cytoplasm)
   Genes: BNA3

142. tyrosine transaminase (reversible) (No1) (r_1063_REVNo1)
   2-oxoglutarate + L-tyrosine + 6.3857e-06 prot_P53090 => 3-(4-hydroxyphenyl)pyruvate + L-glutamate  (cytoplasm)
   Genes: ARO8

143. valine transaminase (reversible) (No2) (r_1087_REVNo2)
   2.584e-07 prot_P47176 + pmet_r_1087_REV => 2-oxoglutarate + L-valine  (cytoplasm)
   Genes: BAT2

144. leucine transaminase (reversible) (No2) (r_0699_REVNo2)
   2.584e-07 prot_P47176 + pmet_r_0699_REV => 2-oxoglutarate + L-leucine  (cytoplasm)
   Genes: BAT2

145. leucine transaminase (No2) (r_0699No2)
   3.0933e-07 prot_P47176 + pmet_r_0699 => 4-methyl-2-oxopentanoate + L-glutamate  (cytoplasm)
   Genes: BAT2

146. aspartate kinase (No1) (r_0215No1)
   ATP + L-aspartate + 1.2237e-06 prot_P10869 => 4-phospho-L-aspartate + ADP  (cytoplasm)
   Genes: HOM3

147. aspartate-semialdehyde dehydrogenase (No1) (r_0219No1)
   4-phospho-L-aspartate + H+ + NADPH + 1.4635e-06 prot_P13663 => L-aspartate 4-semialdehyde + NADP(+) + phosphate  (cytoplasm)
   Genes: HOM2

148. isocitrate dehydrogenase (NADP) (arm) (arm_r_0659)
   isocitrate + NADP(+) => pmet_r_0659  (cytoplasm)
   Genes: IDP1 or IDP2 or IDP3

149. isocitrate dehydrogenase (NADP) (No1) (r_0659No1)
   pmet_r_0659 + 4.7646e-06 prot_P21954 => 2-oxoglutarate + CO2 + NADPH  (cytoplasm)
   Genes: IDP1

150. isocitrate dehydrogenase (NADP) (No2) (r_0659No2)
   pmet_r_0659 + 4.7646e-06 prot_P41939 => 2-oxoglutarate + CO2 + NADPH  (cytoplasm)
   Genes: IDP2

151. isocitrate dehydrogenase (NADP) (No3) (r_0659No3)
   pmet_r_0659 + 4.7646e-06 prot_P53982 => 2-oxoglutarate + CO2 + NADPH  (cytoplasm)
   Genes: IDP3

152. aspartate transaminase (reversible) (No2) (r_0216_REVNo2)
   4.8393e-07 prot_Q01802 + pmet_r_0216_REV => 2-oxoglutarate + L-aspartate  (cytoplasm)
   Genes: AAT1

153. isoleucine transaminase (reversible) (No2) (r_0663_REVNo2)
   2.584e-07 prot_P47176 + pmet_r_0663_REV => 2-oxoglutarate + L-isoleucine  (cytoplasm)
   Genes: BAT2

154. isoleucine transaminase (No2) (r_0663No2)
   2.584e-07 prot_P47176 + pmet_r_0663 => (S)-3-methyl-2-oxopentanoate + L-glutamate  (cytoplasm)
   Genes: BAT2

155. aspartate transaminase (No2) (r_0216No2)
   pmet_r_0216 + 8.6266e-07 prot_Q01802 => L-glutamate + oxaloacetate  (cytoplasm)
   Genes: AAT1

156. 2-aminoadipate transaminase (No2) (r_0018No2)
   pmet_r_0018 + 6.3857e-06 prot_P53090 => 2-oxoglutarate + L-2-aminoadipate  (cytoplasm)
   Genes: ARO8

157. 2-aminoadipate transaminase (No3) (r_0018No3)
   pmet_r_0018 + 1.8038e-07 prot_P47039 => 2-oxoglutarate + L-2-aminoadipate  (cytoplasm)
   Genes: BNA3

158. citrate to cis-aconitate(3-), cytoplasmic (arm) (arm_r_0303)
   citrate => pmet_r_0303  (cytoplasm)
   Genes: ACO2 or ACO1

159. citrate to cis-aconitate(3-), cytoplasmic (No1) (r_0303No1)
   2.9551e-10 prot_P39533 + pmet_r_0303 => cis-aconitate + H2O  (cytoplasm)
   Genes: ACO2

160. cis-aconitate(3-) to isocitrate (arm) (arm_r_2305)
   cis-aconitate + H2O => pmet_r_2305  (cytoplasm)
   Genes: ACO2 or ACO1

161. cis-aconitate(3-) to isocitrate (No1) (r_2305No1)
   2.9551e-10 prot_P39533 + pmet_r_2305 => isocitrate  (cytoplasm)
   Genes: ACO2

162. cis-aconitate(3-) to isocitrate (reversible) (arm) (arm_r_2305_REV)
   isocitrate => pmet_r_2305_REV  (cytoplasm)
   Genes: ACO2 or ACO1

163. cis-aconitate(3-) to isocitrate (reversible) (No1) (r_2305_REVNo1)
   2.9551e-10 prot_P39533 + pmet_r_2305_REV => cis-aconitate + H2O  (cytoplasm)
   Genes: ACO2

164. citrate to cis-aconitate(3-), cytoplasmic (reversible) (arm) (arm_r_0303_REV)
   cis-aconitate + H2O => pmet_r_0303_REV  (cytoplasm)
   Genes: ACO2 or ACO1

165. citrate to cis-aconitate(3-), cytoplasmic (reversible) (No1) (r_0303_REVNo1)
   2.9551e-10 prot_P39533 + pmet_r_0303_REV => citrate  (cytoplasm)
   Genes: ACO2

166. citrate to cis-aconitate(3-), cytoplasmic (reversible) (No2) (r_0303_REVNo2)
   2.4331e-06 prot_P19414 + pmet_r_0303_REV => citrate  (cytoplasm)
   Genes: ACO1

167. cis-aconitate(3-) to isocitrate (reversible) (No2) (r_2305_REVNo2)
   2.4331e-06 prot_P19414 + pmet_r_2305_REV => cis-aconitate + H2O  (cytoplasm)
   Genes: ACO1

168. cis-aconitate(3-) to isocitrate (No2) (r_2305No2)
   2.4331e-06 prot_P19414 + pmet_r_2305 => isocitrate  (cytoplasm)
   Genes: ACO1

169. citrate to cis-aconitate(3-), cytoplasmic (No2) (r_0303No2)
   2.4331e-06 prot_P19414 + pmet_r_0303 => cis-aconitate + H2O  (cytoplasm)
   Genes: ACO1

Genes: ILV6, ILV2, YER152C, ARO8, BNA3, LEU1, LEU4, LEU9, LYS4, CIT3, BAT1, BAT2, LEU2, ILV5, ARG56, ARG8, HOM3, AAT2, AAT1, HOM2, ACO2, ACO1, CIT2, CIT1, ILV3, LYS21, LYS20, LYS12, IDH1, IDH2, IDP1, IDP2, IDP3, ALT2, ALT1, ARG2, ARG7